Photosynthesis > calvin cycle > sedoheptulose-1,7-bisphosphatase
Solanum tuberosum, MapMan bin assignment (PLAZA 5.0)

Identifier: 1.2.8
Parent bin: Photosynthesis > calvin cycle

Genes assigned to this bin (1):
- LOC102583431 (sedoheptulose-1,7-bisphosphatase, chloroplastic)
